A KEGG organism pathway
Organism: Pseudomonas bubulae (Prokaryotes > Bacteria > other Gammaproteobacteria > Pseudomonas)
Derived from the reference map by orthology, which does not show that the pathway is active here.
Only part of this genome's gene assignments is listed here.

## Reactions
  L-Asparagine => L-Aspartate. L-Asparagine + H2O <=> L-Aspartate + Ammonia (R00485, EC 3.5.1.1). Catalysed by L-asparaginase: V6B39_08275; L-asparaginase / beta-aspartyl-peptidase: V6B39_14050.
  3-Cyano-L-alanine => gamma-Glutamyl-beta-cyanoalanine. 3-Cyano-L-alanine + L-Glutamate <=> gamma-Glutamyl-beta-cyanoalanine + H2O (R03970, EC 2.3.2.2). Catalysed by gamma-glutamyltranspeptidase / glutathione hydrolase: V6B39_22125.
  3-Aminopropiononitrile => gamma-Glutamyl-beta-aminopropiononitrile. 3-Aminopropiononitrile + L-Glutamate <=> gamma-Glutamyl-beta-aminopropiononitrile + H2O (R03971, EC 2.3.2.2). Catalysed by gamma-glutamyltranspeptidase / glutathione hydrolase: V6B39_22125.
  Dhurrin => (S)-4-Hydroxymandelonitrile. Dhurrin + H2O <=> (S)-4-Hydroxymandelonitrile + beta-D-Glucose (R10035, EC 3.2.1.21). Catalysed by beta-glucosidase: bglX (V6B39_20905).
  Glycine <=> L-Serine. 5,10-Methylenetetrahydrofolate + Glycine + H2O <=> Tetrahydrofolate + L-Serine (R00945, EC 2.1.2.1). Catalysed by glycine hydroxymethyltransferase: glyA (V6B39_05525), glyA (V6B39_07665), glyA (V6B39_12460).
  Glycine => Hydrogen cyanide. Glycine + 2 Acceptor <=> Hydrogen cyanide + CO2 + 2 Reduced acceptor (R05704, EC 1.4.99.5). Catalysed by hydrogen cyanide synthase HcnA: hcnA (V6B39_13365); hydrogen cyanide synthase HcnB: hcnB (V6B39_13370).
  Prunasin => Mandelonitrile. Prunasin + H2O <=> Mandelonitrile + D-Glucose (R02558, EC 3.2.1.21). Catalysed by beta-glucosidase: bglX.
  Amygdalin => Prunasin. Prunasin + D-Glucose <=> Amygdalin + H2O (R02985, EC 3.2.1.21). Catalysed by beta-glucosidase: bglX.
  Lotaustralin => (2R)-2-Hydroxy-2-methylbutanenitrile. Lotaustralin + H2O <=> (2R)-2-Hydroxy-2-methylbutanenitrile + beta-D-Glucose (R10039, EC 3.2.1.21). Catalysed by beta-glucosidase: bglX.
  Linamarin => Acetone cyanohydrin. Linamarin + H2O <=> Acetone cyanohydrin + beta-D-Glucose (R10040, EC 3.2.1.21). Catalysed by beta-glucosidase: bglX.

Name of this pathway: Cyanoamino acid metabolism - Pseudomonas bubulae
KEGG pathway pbub00460
Class: Metabolism > Metabolism of other amino acids
